Pathway: Type II diabetes mellitus - Prionailurus bengalensis (leopard cat)
KEGG pathway pbg04930
Organism: Prionailurus bengalensis (leopard cat) (Eukaryotes > Animals > Mammals > Carnivora)
The steps and any description are KEGG's general ones. This genome's genes are matched to them by orthology.
Class: Human Diseases > Endocrine and metabolic disease

Interactions and regulation (reference wiring, genes placed by orthology)
Key: -> activation, -| inhibition, => induced expression, =| repressed expression, --- binding, -+- dissociation, ..> indirect effect, -/- lost interaction, ... state change.
ADIPOQ ..> SLC2A4
INS -> INSR
INSR -> IRS1; IRS1 group (IRS1, IRS2, IRS4, 122471292 [IRS3])
INSR ..> MAPK1/MAPK3
IRS1 group -> PIK3CD group (PIK3CD, PIK3CA, PIK3CB, PIK3R3, PIK3R2, PIK3R1)
PIK3CD group ..> SLC2A4; MTOR; PRKCZ
PRKCZ -| IRS1 group (phosphorylation)
MTOR -| IRS1 group (phosphorylation)
IRS1 -> PIK3CD group
MAPK1/MAPK3 ..> IRS1 group
TNF ..> IKBKB; MAPK10/MAPK9/MAPK8; MTOR
MAPK10/MAPK9/MAPK8 -| IRS1 group (phosphorylation)
MAPK10/MAPK9/MAPK8 is linked to Fatty acid (relation type not given)
IKBKB -| IRS1 group (phosphorylation)
IKBKB is linked to Fatty acid (relation type not given)
SOCS1 group (SOCS1, SOCS2, SOCS3, SOCS4) -| IRS1 group; INSR
PRKCE/PRKCD -| IRS1 group (phosphorylation)
PRKCE/PRKCD is linked to D-Glucose (relation type not given)
PDX1 => INS
ABCC8 is linked to ATP (relation type not given)
ABCC8 ..> CACNA1A group (CACNA1A, CACNA1B, CACNA1C, CACNA1D, CACNA1E, CACNA1G)
CACNA1A group is linked to INS via Calcium cation
KCNJ11 is linked to ATP and Potassium cation (relation type not given)
KCNJ11 ..> CACNA1A group
MAFA => INS
SLC2A2 is linked to D-Glucose (relation type not given)
HK3 group (HK3, HK1, HKDC1, HK2, GCK) is linked to D-Glucose (relation type not given)
HK3 group ..> PKLR
PKLR is linked to Pyruvate (relation type not given)

Genes
HK3 (122491733): hexokinase-3 [K00844; EC 2.7.1.1]
HK1 (122492835): hexokinase-1 isoform X1 [K00844; EC 2.7.1.1]
HKDC1 (122492836): hexokinase HKDC1 [K00844; EC 2.7.1.1]
HK2 (122497068): hexokinase-2 isoform X1 [K00844; EC 2.7.1.1]
PIK3CD (122482064): phosphatidylinositol 4,5-bisphosphate 3-kinase catalytic subunit delta isoform isoform X1 [K00922; EC 2.7.1.153]
PIK3CA (122491710): phosphatidylinositol 4,5-bisphosphate 3-kinase catalytic subunit alpha isoform [K00922; EC 2.7.1.153]
PIK3CB (122491934): LOW QUALITY PROTEIN: phosphatidylinositol 4,5-bisphosphate 3-kinase catalytic subunit beta isoform [K00922; EC 2.7.1.153]
PIK3R3 (122480440): phosphatidylinositol 3-kinase regulatory subunit gamma [K02649]
PIK3R2 (122487093): phosphatidylinositol 3-kinase regulatory subunit beta [K02649]
PIK3R1 (122489641): phosphatidylinositol 3-kinase regulatory subunit alpha isoform X1 [K02649]
TNF (122478253): tumor necrosis factor [K03156]
CACNA1A (122486958): voltage-dependent P/Q-type calcium channel subunit alpha-1A isoform X1 [K04344]
MAPK1 (122470517): mitogen-activated protein kinase 1 [K04371; EC 2.7.11.24]
MAPK3 (122471493): mitogen-activated protein kinase 3 isoform X1 [K04371; EC 2.7.11.24]
MAPK10 (122478691): mitogen-activated protein kinase 10 isoform X1 [K04440; EC 2.7.11.24]
MAPK9 (122485896): mitogen-activated protein kinase 9 isoform X1 [K04440; EC 2.7.11.24]
MAPK8 (122492960): mitogen-activated protein kinase 8 isoform X1 [K04440; EC 2.7.11.24]
INS (122484127): insulin [K04526]
INSR (122488640): LOW QUALITY PROTEIN: insulin receptor [K04527; EC 2.7.10.1]
SOCS1 (122471669): suppressor of cytokine signaling 1 [K04694]
SOCS2 (122472490): suppressor of cytokine signaling 2 [K04695]
SOCS3 (122486151): suppressor of cytokine signaling 3 [K04696]
SOCS4 (122469118): suppressor of cytokine signaling 4 [K04697]
CACNA1B (122475057): voltage-dependent N-type calcium channel subunit alpha-1B isoform X1 [K04849]
CACNA1C (122473119): voltage-dependent L-type calcium channel subunit alpha-1C isoform X1 [K04850]
CACNA1D (122487331): voltage-dependent L-type calcium channel subunit alpha-1D isoform X1 [K04851]
CACNA1E (122476158): voltage-dependent R-type calcium channel subunit alpha-1E isoform X1 [K04852]
CACNA1G (122485369): voltage-dependent T-type calcium channel subunit alpha-1G isoform X1 [K04854]
KCNJ11 (122484401): potassium inwardly-rectifying channel subfamily J member 11 [K05004]
ABCC8 (122484402): ATP-binding cassette subfamily C (CFTR/MRP) member 8 [K05032]
PRKCD (122487327): protein kinase C delta type [K06068; EC 2.7.11.13]
IRS2 (122484873): insulin receptor substrate 2 [K07187]
SLC2A4 (122484862): MFS transporter, SP family, solute carrier family 2 (facilitated glucose transporter), member 4 [K07191]
MTOR (122479919): serine/threonine-protein kinase mTOR isoform X1 [K07203; EC 2.7.11.1]
IKBKB (122472994): inhibitor of nuclear factor kappa-B kinase subunit beta isoform X1 [K07209; EC 2.7.11.10]
ADIPOQ (122491627): adiponectin isoform X1 [K07296]
SLC2A2 (122491735): MFS transporter, SP family, solute carrier family 2 (facilitated glucose transporter), member 2 [K07593]
PDX1 (122496451): pancreas/duodenum homeobox protein 1 [K07594]
MAFA (122495889): transcription factor MafA [K07595]
PKLR (122476589): pyruvate kinase PKLR isoform X1 [K12406; EC 2.7.1.40]
GCK (122487627): hexokinase-4 [K12407; EC 2.7.1.2]
IRS1 (122481851): insulin receptor substrate 1 [K16172]
122471292: insulin receptor substrate 3 [K17445]
IRS4 (122477260): insulin receptor substrate 4 [K17446]
PRKCE (122496797): protein kinase C epsilon type isoform X1 [K18050; EC 2.7.11.13]
PRKCZ (122479814): protein kinase C zeta type isoform X1 [K18952; EC 2.7.11.13]
